Acetyl-CoA biosynthesis in Sphingobium cloacae

Class: Metabolic intermediate biosynthesis. Proteins placed by automatic annotation (unreviewed entries).

Sub-pathway: acetyl-CoA from acetate
Step 1 of 2: acetate kinase (EC 2.7.2.1). Genes: ackA (SCLO_1001440, A0A1E1EY52), ackA (SCLO_1002120, A0A1E1EYG7), ackA (SCLO_1004460, A0A1E1EYY5), ackA (SCLO_2001270, A0A1E1F7H2)
  acetate + ATP = acetyl phosphate + ADP [RHEA:11352]
